Organism: Bifidobacterium subtile. Proteins placed by automatic annotation (unreviewed entries).

Other members. Genes: BISU_2107 (A0A087DTQ6)

Pathway: protein glycosylation (protein modification) in Bifidobacterium subtile.
